Organism: Rhodocyclaceae bacterium Thauera-like, genome GCA_002863805.1 (Betaproteobacteria); 3 of 4 orthologous groups of one pathway present.

- SerC, Phosphoserine aminotransferase (COG1932; EC 2.6.1.52): B4966_10020 (AUM00468.1, 365 aa)
- SerB, Phosphoserine phosphatase (COG0560; EC 3.1.3.3): B4966_06835 (AUL99902.1, 276 aa), B4966_08830 (AUM00260.1, 222 aa), B4966_13525 (AUM01057.1, 197 aa), B4966_14845 (AUM01293.1, 203 aa)
- GlyA, Glycine/serine hydroxymethyltransferase (COG0112; EC 2.1.2.1): B4966_03890 (AUL99408.1, 416 aa)
Not found in this genome: SerA (COG0111)

Pathway or system: Serine biosynthesis.
